Organism: Chloropsis hardwickii. Proteins placed by automatic annotation (unreviewed entries).

Sub-pathway: pyridoxal 5'-phosphate from pyridoxal
Step 1 of 1: pyridoxal kinase (EC 2.7.1.35). Genes: Pdxk (CHLHAR_R05948, A0A850UMC6)
  pyridoxal + ATP = pyridoxal 5'-phosphate + ADP + H(+) [RHEA:10224]
  pyridoxamine + ATP = pyridoxamine 5'-phosphate + ADP + H(+) [RHEA:25104]
  pyridoxine + ATP = pyridoxine 5'-phosphate + ADP + H(+) [RHEA:25108]

Pathway: pyridoxal 5'-phosphate salvage (cofactor metabolism) in Chloropsis hardwickii.
